Organism: Fictibacillus phosphorivorans. Proteins placed by automatic annotation (unreviewed entries).

Sub-pathway: (R)-pantoate from 3-methyl-2-oxobutanoate
Step 1 of 2: 3-methyl-2-oxobutanoate hydroxymethyltransferase (EC 2.1.2.11). Genes: panB (ABE65_012965, A0A160INN8), panB (AWM68_07570, A0A165NIP0)
  (6R)-5,10-methylene-5,6,7,8-tetrahydrofolate + 3-methyl-2-oxobutanoate + H2O = 2-dehydropantoate + (6S)-5,6,7,8-tetrahydrofolate [RHEA:11824]
Step 2 of 2: 2-dehydropantoate 2-reductase (EC 1.1.1.169). Genes: ABE65_008110 (A0A160IKV1), AWM68_05170 (A0A161RVI6)
  (R)-pantoate + NADP(+) = 2-dehydropantoate + NADPH + H(+) [RHEA:16233]

Sub-pathway: beta-alanine from L-aspartate
Step 1 of 1: aspartate 1-decarboxylase (EC 4.1.1.11). Genes: panD (ABE65_012955, A0A160IN89), panD (AWM68_07560, A0A163R5H0)
  L-aspartate + H(+) = beta-alanine + CO2 [RHEA:19497]

Sub-pathway: (R)-pantothenate from (R)-pantoate and beta-alanine
Step 1 of 1: pantoate--beta-alanine ligase (AMP-forming) (EC 6.3.2.1). Genes: panC (AWM68_07565, A0A163R5I2), panC (ABE65_012960, A0A168W310)
  (R)-pantoate + beta-alanine + ATP = (R)-pantothenate + AMP + diphosphate + H(+) [RHEA:10912]

Pathway: (R)-pantothenate biosynthesis (cofactor biosynthesis) in Fictibacillus phosphorivorans.
